# Virion - Flavivirus and Alphavirus - Sceloporus undulatus (fence lizard)
KEGG pathway sund03264
Organism: Sceloporus undulatus (fence lizard) (Eukaryotes > Animals > Reptiles > Squamata)
Genes are placed on KEGG's reference pathway by orthology. The organism may not use every step.
Class: Genetic Information Processing > Information processing in viruses

Genes
* TYRO3 (121919234): tyrosine-protein kinase receptor TYRO3 [K05116; EC 2.7.10.1]
* 121922923: hepatic lectin-like [K06563]
* PHB1 (121935389): prohibitin 1 [K17080]
* 121937119: prohibitin 1 [K17080]
* MXRA8 (121936925): matrix remodeling-associated protein 8 [K24402]
